Pentose phosphate pathway in Pseudomonas guangdongensis CCTCC 2012022
Subsystem of EMBL GEMs Pseudomonas guangdongensis CCTCC 2012022, a genome-scale metabolic model of Pseudomonas guangdongensis CCTCC 2012022. It holds 11 reactions and 10 genes.
The model file names no subsystems; reactions are grouped by the subsystem or pathway that their identifiers have in BiGG, VMH, KEGG or MetaCyc, so a group may be only a fragment of its pathway.

1. Glucose 6-phosphate dehydrogenase, EC 1.1.1.49
   D-Glucose 6-phosphate + NADP+ <-> 6-phospho-D-glucono-1,5-lactone + H+ + NADPH  (cytosol)
   Genes: WP_090212624.1

2. 6-phosphogluconolactonase, EC 3.1.1.31
   6-phospho-D-glucono-1,5-lactone + H2O -> 6-Phospho-D-gluconate + H+  (cytosol)
   Genes: WP_090211423.1 or WP_090214657.1

3. 6-phosphogluconate dehydratase, EC 4.2.1.12
   6-Phospho-D-gluconate -> 2-Dehydro-3-deoxy-D-gluconate 6-phosphate + H2O  (cytosol)
   Genes: WP_090211422.1

4. 2-dehydro-3-deoxy-phosphogluconate aldolase, EC 4.1.2.55
   2-Dehydro-3-deoxy-D-gluconate 6-phosphate -> Glyceraldehyde 3-phosphate + Pyruvate  (cytosol)
   Genes: WP_090211421.1

5. Transaldolase, EC 2.2.1.2
   Glyceraldehyde 3-phosphate + Sedoheptulose 7-phosphate <-> D-Erythrose 4-phosphate + D-Fructose 6-phosphate  (cytosol)
   Genes: WP_090214581.1

6. Transketolase, EC 2.2.1.1
   D-Erythrose 4-phosphate + D-Xylulose 5-phosphate <-> D-Fructose 6-phosphate + Glyceraldehyde 3-phosphate  (cytosol)
   Genes: WP_090211918.1

7. Transketolase, EC 2.2.1.1
   Alpha-D-Ribose 5-phosphate + D-Xylulose 5-phosphate <-> Glyceraldehyde 3-phosphate + Sedoheptulose 7-phosphate  (cytosol)
   Genes: WP_090211918.1

8. Glucose 6 phosphate isomerase, EC 5.3.1.9
   D-Glucose 6-phosphate <-> Beta D glucose 6 phosphate  (cytosol)
   Genes: WP_090213260.1

9. Beta-D-Glucose-6-phosphate NADP+ 1-oxoreductase, EC 1.1.1.49
   NADP+ + Beta D glucose 6 phosphate -> 6-phospho-D-glucono-1,5-lactone + H+ + NADPH  (cytosol)
   Genes: WP_090212624.1

10. Ribose-5-phosphate isomerase, EC 5.3.1.6
   Alpha-D-Ribose 5-phosphate <-> D-Ribulose 5-phosphate  (cytosol)
   Genes: WP_090212416.1

11. Ribulose 5-phosphate 3-epimerase, EC 5.1.3.1
   D-Ribulose 5-phosphate <-> D-Xylulose 5-phosphate  (cytosol)
   Genes: WP_090212971.1

Genes: WP_090211421.1, WP_090211422.1, WP_090212624.1, WP_090213260.1, WP_090211423.1, WP_090214657.1, WP_090212971.1, WP_090212416.1, WP_090214581.1, WP_090211918.1